L-methionine biosynthesis via de novo pathway in Dromaius novaehollandiae

Class: Amino-acid biosynthesis. Proteins placed by automatic annotation (unreviewed entries).

Sub-pathway: L-methionine from L-homocysteine (MetH route)
Step 1 of 1: methionine synthase (EC 2.1.1.13). Genes: MTR (A0A8C4K027)
  (6S)-5-methyl-5,6,7,8-tetrahydrofolate + L-homocysteine = (6S)-5,6,7,8-tetrahydrofolate + L-methionine [RHEA:11172]

Not placed at a step:
Other members. Genes: LOC135323462 (A0A8C4KBU0)
